# Cationic antimicrobial peptide (CAMP) resistance - Aerococcus sanguinicola
KEGG pathway asan01503
Organism: Aerococcus sanguinicola (Prokaryotes > Bacteria > Bacilli > Aerococcus)
Genes are placed on KEGG's reference pathway by orthology. The organism may not use every step.
Class: Human Diseases > Drug resistance: antimicrobial

[Genes]
  AWM72_06000: serine protease [K04771; EC 3.4.21.107]
  AWM72_05150: hypothetical protein [K14205; EC 2.3.2.3]
